Pathway: Methane metabolism - Pyrodictium abyssi
KEGG pathway pabi00680
Organism: Pyrodictium abyssi (Prokaryotes > Archaea > Thermoproteota > Pyrodictium)
Derived from the reference map by orthology, which does not show that the pathway is active here.
Class: Metabolism > Energy metabolism

[Serine biosynthesis, glycerate-3P => serine (module M00020, partly present)]
(1) 3-Phospho-D-glycerate => 3-Phosphonooxypyruvate. 3-Phospho-D-glycerate + NAD+ <=> 3-Phosphonooxypyruvate + NADH + H+ (R01513, EC 1.1.1.95). Catalysed by D-3-phosphoglycerate dehydrogenase / 2-oxoglutarate reductase: PABY_15400.
(2) 3-Phosphonooxypyruvate => O-Phospho-L-serine. Reaction R04173. No gene is listed for this step.
(3) O-Phospho-L-serine => L-Serine. O-Phospho-L-serine + H2O <=> L-Serine + Orthophosphate (R00582, EC 3.1.3.3). Catalysed by phosphoserine phosphatase: PABY_22410.

[Further reactions]
Glycine => L-Serine. 5,10-Methylenetetrahydrofolate + Glycine + H2O <=> Tetrahydrofolate + L-Serine (R00945, EC 2.1.2.1). Catalysed by glycine hydroxymethyltransferase: PABY_09290.
D-Glycerate => 2-Phospho-D-glycerate. D-Glycerate + ATP <=> 2-Phospho-D-glycerate + ADP (R08572, EC 2.7.1.165). Catalysed by glycerate 2-kinase: PABY_00530.
2-Phospho-D-glycerate <=> Phosphoenolpyruvate. 2-Phospho-D-glycerate <=> Phosphoenolpyruvate + H2O (R00658, EC 4.2.1.11). Catalysed by enolase 1/2/3: eno (PABY_16410).
Phosphoenolpyruvate => Oxaloacetate. Orthophosphate + Oxaloacetate <=> H2O + Phosphoenolpyruvate + CO2 (R00345, EC 4.1.1.31). Catalysed by phosphoenolpyruvate carboxylase: ppcA (PABY_20680).
Coenzyme M 7-mercaptoheptanoylthreonine-phosphate heterodisulfide => Coenzyme B + Coenzyme M. Coenzyme B + Coenzyme M + 2 Reduced ferredoxin + 2 H+ <=> Coenzyme M 7-mercaptoheptanoylthreonine-phosphate heterodisulfide + 2 Oxidized ferredoxin + 2 Hydrogen (R11943, EC 1.8.98.5). Catalysed by F420-non-reducing hydrogenase large subunit: PABY_11740; F420-non-reducing hydrogenase small subunit: PABY_11730.
Acetate <=> Acetyl-CoA. ATP + Acetate + CoA <=> AMP + Diphosphate + Acetyl-CoA (R00235, EC 6.2.1.1). Catalysed by acetyl-CoA synthetase: acs (PABY_00920).
L-Tyrosine => Tyramine. L-Tyrosine <=> Tyramine + CO2 (R00736, EC 4.1.1.25). Catalysed by tyrosine decarboxylase / aspartate 1-decarboxylase: mfnA (PABY_14200).
Glycerone phosphate <=> D-Fructose 1,6-bisphosphate. D-Fructose 1,6-bisphosphate <=> Glycerone phosphate + D-Glyceraldehyde 3-phosphate (R01068, EC 4.1.2.13). Catalysed by fructose 1,6-bisphosphate aldolase/phosphatase: fbp (PABY_20990).
D-Fructose 1,6-bisphosphate => D-Fructose 6-phosphate. D-Fructose 1,6-bisphosphate + H2O <=> D-Fructose 6-phosphate + Orthophosphate (R00762, EC 3.1.3.11). Catalysed by fructose 1,6-bisphosphate aldolase/phosphatase: fbp.
D-Ribulose 5-phosphate + Formaldehyde <=> D-arabino-Hex-3-ulose 6-phosphate (R05338, EC 4.1.2.43). Catalysed by 3-hexulose-6-phosphate synthase / 6-phospho-3-hexuloisomerase: hxlA (PABY_04390).
D-arabino-Hex-3-ulose 6-phosphate <=> D-Fructose 6-phosphate (R05339, EC 5.3.1.27). Catalysed by 6-phospho-3-hexuloisomerase: hxlB (PABY_09420); 3-hexulose-6-phosphate synthase / 6-phospho-3-hexuloisomerase: hxlA.
L-Serine => 5,10-Methylenetetrahydromethanopterin. L-Serine + 5,6,7,8-Tetrahydromethanopterin <=> 5,10-Methylenetetrahydromethanopterin + Glycine + H2O (R09099, EC 2.1.2.1). Catalysed by glycine hydroxymethyltransferase: PABY_09290.
2-Phospho-D-glycerate <=> 3-Phospho-D-glycerate (R01518, EC 5.4.2.12). Catalysed by 2,3-bisphosphoglycerate-independent phosphoglycerate mutase: PABY_09860.
Acetyl-CoA => Pyruvate. 2 Reduced ferredoxin + Acetyl-CoA + CO2 + 2 H+ <=> 2 Oxidized ferredoxin + Pyruvate + CoA (R01196, EC 1.2.7.1). Catalysed by pyruvate ferredoxin oxidoreductase alpha subunit: PABY_00150, PABY_14120; pyruvate ferredoxin oxidoreductase beta subunit: PABY_00140, porB (PABY_14130); pyruvate ferredoxin oxidoreductase delta subunit: PABY_00160, PABY_14110; pyruvate ferredoxin oxidoreductase gamma subunit: PABY_14100; 2-oxoisovalerate/pyruvate ferredoxin oxidoreductase gamma subunit: PABY_00170.
Pyruvate => Phosphoenolpyruvate. ATP + Pyruvate + H2O <=> AMP + Phosphoenolpyruvate + Orthophosphate (R00199, EC 2.7.9.2). Catalysed by pyruvate, water dikinase: ppsA (PABY_09130).
